# D-Amino acid metabolism - Streptococcus acidominimus
KEGG pathway saco00470
Organism: Streptococcus acidominimus (Prokaryotes > Bacteria > Bacilli > Streptococcus)
The steps and any description are KEGG's general ones. This genome's genes are matched to them by orthology.
Class: Metabolism > Metabolism of other amino acids

Reactions:
  L-Alanine <=> D-Alanine (R00401, EC 5.1.1.1). Catalysed by alanine racemase: alr (SAME_00424).
  D-Alanine => D-Alanyl-D-alanine. ATP + 2 D-Alanine <=> ADP + Orthophosphate + D-Alanyl-D-alanine (R01150, EC 6.3.2.4). Catalysed by D-alanine-D-alanine ligase: ddl (SAME_01785).
  D-Glutamate => UDP-N-acetylmuramoyl-L-alanyl-D-glutamate. ATP + UDP-N-acetylmuramoyl-L-alanine + D-Glutamate <=> ADP + Orthophosphate + UDP-N-acetylmuramoyl-L-alanyl-D-glutamate (R02783, EC 6.3.2.9). Catalysed by UDP-N-acetylmuramoylalanine--D-glutamate ligase: murD (SAME_01837).
  L-Glutamate <=> D-Glutamate (R00260, EC 5.1.1.3). Catalysed by glutamate racemase: murI (SAME_02030).
  meso-2,6-Diaminoheptanedioate => L-Lysine. meso-2,6-Diaminoheptanedioate <=> L-Lysine + CO2 (R00451, EC 4.1.1.20). Catalysed by diaminopimelate decarboxylase: lysA (SAME_02033).
